MapMan bin: RNA biosynthesis > transcriptional regulation > bZIP  transcription factor superfamily > transcription factor (DOG)
Species: Salvia bowleyana
Database: MapMan bin assignment (PLAZA 5.0)
Identifier: 15.5.4.2
Parent bin: RNA biosynthesis > transcriptional regulation > bZIP  transcription factor superfamily

Genes assigned to this bin (5):
SalBow6G2577, SalBow7G2701, SalBow7G4758, SalBow8G1411, SalBow8G2820
